EMBL GEMs Albimonas donghaensis DSM 17890: Glycolysis
Organism: Albimonas donghaensis DSM 17890
3 reactions and 4 genes.
The model file names no subsystems; reactions are grouped by the subsystem or pathway that their identifiers have in BiGG, VMH, KEGG or MetaCyc, so a group may be only a fragment of its pathway.

- ATP + 2 H+ + 2-Dehydro-D-gluconate => ADP + 6-Phospho-2-dehydro-D-gluconate in the cytosol. Dehydrogluconokinase (EC 2.7.1.13), encoded by BLV24_RS18955.
- NADPH + 6-Phospho-2-dehydro-D-gluconate <=> 6-Phospho-D-gluconate + 2 H+ + NADP+ in the cytosol. Phosphogluconate 2 dehydrogenase (EC 1.1.1.43), encoded by BLV24_RS18215.
- FAD [cytosol] + D-Gluconate [periplasm] <=> FADH2 [cytosol] + 2-Dehydro-D-gluconate [periplasm]. GADktpp (EC 1.1.99.3), encoded by BLV24_RS17675 and BLV24_RS17680.